A KEGG organism pathway
Organism: Siminovitchia fortis (Prokaryotes > Bacteria > Bacilli > Siminovitchia)
Projected from a reference pathway through KEGG orthologs, so not all of it need apply to this organism.

Reaction sequence 1:
1) Phosphatidate => CDP-diacylglycerol. CTP + Phosphatidate <=> Diphosphate + CDP-diacylglycerol (R01799, EC 2.7.7.41). Catalysed by phosphatidate cytidylyltransferase: QNH23_07895.
2) CDP-diacylglycerol => Phosphatidylserine. CDP-diacylglycerol + L-Serine <=> CMP + Phosphatidylserine (R01800, EC 2.7.8.8). Catalysed by CDP-diacylglycerol---serine O-phosphatidyltransferase: pssA (QNH23_04600).
3) Phosphatidylserine => Phosphatidylethanolamine. Phosphatidylserine <=> Phosphatidylethanolamine + CO2 (R02055, EC 4.1.1.65). Catalysed by phosphatidylserine decarboxylase: QNH23_04605.

Further reactions:
  1,2-Diacyl-sn-glycerol => Phosphatidate. ATP + 1,2-Diacyl-sn-glycerol <=> ADP + Phosphatidate (R02240, EC 2.7.1.107). Catalysed by diacylglycerol kinase (ATP): QNH23_11605.
  sn-Glycero-3-phosphocholine => sn-Glycerol 3-phosphate + Choline. sn-Glycero-3-phosphocholine + H2O <=> Choline + sn-Glycerol 3-phosphate (R01030, EC 3.1.4.46). Catalysed by glycerophosphoryl diester phosphodiesterase: QNH23_05255.
  sn-Glycerol 3-phosphate <=> Glycerone phosphate. sn-Glycerol 3-phosphate + NAD+ <=> Glycerone phosphate + NADH + H+ (R00842, EC 1.1.1.94). Catalysed by glycerol-3-phosphate dehydrogenase (NAD(P)+): QNH23_05740.
  1-Acyl-sn-glycerol 3-phosphate => Phosphatidate. Phosphatidate + CoA <=> 1-Acyl-sn-glycerol 3-phosphate + Acyl-CoA (R02241, EC 2.3.1.51). Catalysed by 1-acyl-sn-glycerol-3-phosphate acyltransferase: QNH23_04090, QNH23_05720.
  sn-Glycerol 3-phosphate <=> Glycerone phosphate. sn-Glycerol 3-phosphate + NADP+ <=> Glycerone phosphate + NADPH + H+ (R00844, EC 1.1.1.94). Catalysed by glycerol-3-phosphate dehydrogenase (NAD(P)+): QNH23_05740.
  sn-Glycerol 3-phosphate <=> Glycerone phosphate. sn-Glycerol 3-phosphate + FAD <=> Glycerone phosphate + FADH2 (R00848, EC 1.1.5.3). Catalysed by glycerol-3-phosphate dehydrogenase: QNH23_12955.
  sn-Glycerol 3-phosphate => CDP-glycerol. CTP + sn-Glycerol 3-phosphate <=> Diphosphate + CDP-glycerol (R00856, EC 2.7.7.39). Catalysed by glycerol-3-phosphate cytidylyltransferase: tagD (QNH23_14160).
  sn-Glycerol 3-phosphate => 1-Acyl-sn-glycerol 3-phosphate. Acyl phosphate + sn-Glycerol 3-phosphate <=> 1-Acyl-sn-glycerol 3-phosphate + Orthophosphate (R12241, EC 2.3.1.275). Catalysed by acyl phosphate:glycerol-3-phosphate acyltransferase: plsY (QNH23_07205).
  sn-Glycero-3-phosphoethanolamine => Ethanolamine + sn-Glycerol 3-phosphate. sn-Glycero-3-phosphoethanolamine + H2O <=> Ethanolamine + sn-Glycerol 3-phosphate (R01470, EC 3.1.4.46). Catalysed by glycerophosphoryl diester phosphodiesterase: QNH23_05255.
  CDP-diacylglycerol => Phosphatidylglycerophosphate. CDP-diacylglycerol + sn-Glycerol 3-phosphate <=> CMP + Phosphatidylglycerophosphate (R01801, EC 2.7.8.5). Catalysed by CDP-diacylglycerol---glycerol-3-phosphate 3-phosphatidyltransferase: pgsA (QNH23_07715).
  Phosphatidylglycerophosphate => Phosphatidylglycerol. Phosphatidylglycerophosphate + H2O <=> Phosphatidylglycerol + Orthophosphate (R02029, EC 3.1.3.27). Catalysed by phosphatidylglycerophosphatase: QNH23_04615; phosphatidylglycerophosphatase B: QNH23_07010.
  Phosphatidylglycerol => Cardiolipin. 2 Phosphatidylglycerol <=> Cardiolipin + Glycerol (R07390, EC 2.7.8.-). Catalysed by cardiolipin synthase A/B: cls (QNH23_00660), cls (QNH23_17685).

Other genes on the map:
  QNH23_02120: alpha/beta hydrolase [K01048; EC 3.1.1.5]

Name of this pathway: Glycerophospholipid metabolism - Siminovitchia fortis
KEGG pathway sfor00564
Class: Metabolism > Lipid metabolism

Modules complete in this genome:
  Phosphatidylethanolamine (PE) biosynthesis, PA => PS => PE (M00093)
